Pathway: Ubiquinone and other terpenoid-quinone biosynthesis - Anopheles arabiensis
KEGG pathway aara00130
Organism: Anopheles arabiensis (Eukaryotes > Animals > Insects > Diptera)
Genes are placed on KEGG's reference pathway by orthology. The organism may not use every step.
Class: Metabolism > Metabolism of cofactors and vitamins

Ubiquinone (UQ), also called coenzyme Q, and plastoquinone (PQ) are electron carriers in oxidative phosphorylation and photosynthesis, respectively. The quinoid nucleus of ubiquinone is derived from the shikimate pathway; 4-hydroxybenzoate is directly formed from chorismate in bacteria, while it can be formed from either chorismate or tyrosine in yeast. The following biosynthesis of terpenoid moiety involves reactions of prenylation, decarboxylation, and three hydroxylations alternating with three methylations. The order of these reactions are somewhat different between bacteria and yeast. Phylloquinone (vitamin K1), menaquinone (vitamin K2), and tocopherol (vitamin E) are fat-soluble vitamins. Phylloquinone is a compound present in all photosynthetic plants serving as a cofactor for photosystem I-mediated electron transport. Menaquinone is an obligatory component of the electron-transfer pathway in bacteria.

## Ubiquinone biosynthesis, eukaryotes, 4-hydroxybenzoate + polyprenyl-PP => ubiquinone (module M00128, partly present)
Step 1: 4-Hydroxybenzoate + all-trans-Polyprenyl diphosphate => 4-Hydroxy-3-polyprenylbenzoate. all-trans-Polyprenyl diphosphate + 4-Hydroxybenzoate <=> 4-Hydroxy-3-polyprenylbenzoate + Diphosphate (R05000, EC 2.5.1.39). Catalysed by 4-hydroxybenzoate polyprenyltransferase: Coq2 (120896313).
Step 2: 4-Hydroxy-3-polyprenylbenzoate => 3,4-Dihydroxy-5-polyprenylbenzoate. 4-Hydroxy-3-polyprenylbenzoate + 2 Reduced [2Fe-2S] ferredoxin + Oxygen + 2 H+ <=> 3,4-Dihydroxy-5-polyprenylbenzoate + 2 Oxidized [2Fe-2S] ferredoxin + H2O (R08770, EC 1.14.15.45). Catalysed by 4-hydroxy-3-polyprenylbenzoate 5-hydroxylase / 2-methoxy-6-polyprenylphenol 4-hydroxylase: Coq6 (120905901).
Step 3: 3,4-Dihydroxy-5-polyprenylbenzoate => 3-Methoxy-4-hydroxy-5-polyprenylbenzoate. 3,4-Dihydroxy-5-polyprenylbenzoate + S-Adenosyl-L-methionine <=> 3-Methoxy-4-hydroxy-5-polyprenylbenzoate + S-Adenosyl-L-homocysteine (R08771, EC 2.1.1.114). Catalysed by polyprenyldihydroxybenzoate methyltransferase / 3-demethylubiquinol 3-O-methyltransferase: 120901876, Coq3 (120901877).
Step 4: 3-Methoxy-4-hydroxy-5-polyprenylbenzoate => 2-Polyprenyl-6-methoxyphenol. Reaction R08772. No gene is listed for this step.
Step 5: 2-Polyprenyl-6-methoxyphenol => 2-Methoxy-6-all-trans-polyprenyl-1,4-benzoquinol. 2-Polyprenyl-6-methoxyphenol + 2 Reduced [2Fe-2S] ferredoxin + Oxygen + 2 H+ <=> 2-Methoxy-6-all-trans-polyprenyl-1,4-benzoquinol + 2 Oxidized [2Fe-2S] ferredoxin + H2O (R13426, EC 1.14.15.46). Catalysed by 4-hydroxy-3-polyprenylbenzoate 5-hydroxylase / 2-methoxy-6-polyprenylphenol 4-hydroxylase: Coq6.
Step 6: 2-Methoxy-6-all-trans-polyprenyl-1,4-benzoquinol => 5-Methoxy-2-methyl-3-(all-trans-polyprenyl)benzene-1,4-diol. S-Adenosyl-L-methionine + 2-Methoxy-6-all-trans-polyprenyl-1,4-benzoquinol <=> S-Adenosyl-L-homocysteine + 5-Methoxy-2-methyl-3-(all-trans-polyprenyl)benzene-1,4-diol (R09737, EC 2.1.1.201). Catalysed by 2-methoxy-6-polyprenyl-1,4-benzoquinol methylase: Coq5 (120903647).
Step 7: 5-Methoxy-2-methyl-3-(all-trans-polyprenyl)benzene-1,4-diol <=> 2-Polyprenyl-3-methyl-6-methoxy-1,4-benzoquinone. Reaction R13456. No gene is listed for this step.
Step 8: 2-Polyprenyl-3-methyl-6-methoxy-1,4-benzoquinone => 2-Polyprenyl-3-methyl-5-hydroxy-6-methoxy-1,4-benzoquinone. 2-Polyprenyl-3-methyl-6-methoxy-1,4-benzoquinone + NADH + Oxygen <=> 2-Polyprenyl-3-methyl-5-hydroxy-6-methoxy-1,4-benzoquinone + NAD+ + H2O (R13408, EC 1.14.13.253). Catalysed by 3-demethoxyubiquinone 3-hydroxylase (NADH): 120894938, Coq7 (120906643).
Step 9: 2-Polyprenyl-3-methyl-5-hydroxy-6-methoxy-1,4-benzoquinone <=> Ubiquinone. 2-Polyprenyl-3-methyl-5-hydroxy-6-methoxy-1,4-benzoquinone + S-Adenosyl-L-methionine <=> Ubiquinone + S-Adenosyl-L-homocysteine (R08781, EC 2.1.1.64). Catalysed by polyprenyldihydroxybenzoate methyltransferase / 3-demethylubiquinol 3-O-methyltransferase: 120901876, Coq3.

## Further reactions
  Phylloquinol => Vitamin K1 epoxide. Gla protein + Vitamin K1 epoxide + H2O <=> Gla protein precursor + Phylloquinol + CO2 + Oxygen (R05144, EC 4.1.1.90). Catalysed by vitamin K-dependent gamma-carboxylase: 120895591.
  Vitamin K1 epoxide => Phylloquinone. Phylloquinone + Oxidized dithiothreitol + H2O <=> Vitamin K1 epoxide + Dithiothreitol (R03511, EC 1.17.4.4). Catalysed by vitamin-K-epoxide reductase (warfarin-sensitive): Vkor (120906674).
  Menaquinol => 2,3-Epoxymenaquinone. 2,3-Epoxymenaquinone + Gla protein + H2O <=> Menaquinol + Gla protein precursor + CO2 + Oxygen (R09991, EC 4.1.1.90). Catalysed by vitamin K-dependent gamma-carboxylase: 120895591.
  2,3-Epoxymenaquinone => Menaquinone. 2,3-Epoxymenaquinone + Dithiothreitol <=> Menaquinone + Oxidized dithiothreitol + H2O (R09992, EC 1.17.4.4). Catalysed by vitamin-K-epoxide reductase (warfarin-sensitive): Vkor.
  L-Tyrosine => 3-(4-Hydroxyphenyl)pyruvate. L-Tyrosine + 2-Oxoglutarate <=> 3-(4-Hydroxyphenyl)pyruvate + L-Glutamate (R00734, EC 2.6.1.5). Catalysed by tyrosine aminotransferase: Tat (120906430).
  3-(4-Hydroxyphenyl)pyruvate => Homogentisate. 3-(4-Hydroxyphenyl)pyruvate + Oxygen <=> Homogentisate + CO2 (R02521, EC 1.13.11.27). Catalysed by 4-hydroxyphenylpyruvate dioxygenase: 120898154.
  4-Coumarate => p-Coumaroyl-CoA. ATP + 4-Coumarate + CoA <=> AMP + Diphosphate + p-Coumaroyl-CoA (R01616, EC 6.2.1.12). Catalysed by 4-coumarate--CoA ligase: 120893528, 120893529, 120893530, 120895300, 120895792, 120896296, 120902568, 120902569, 120906139, 120906272.
  2-Hexaprenyl-3-methyl-5-hydroxy-6-methoxy-1,4-benzoquinone => Ubiquinone. 2-Hexaprenyl-3-methyl-5-hydroxy-6-methoxy-1,4-benzoquinone + S-Adenosyl-L-methionine <=> Ubiquinone-6 + S-Adenosyl-L-homocysteine (R02175, EC 2.1.1.64). Catalysed by polyprenyldihydroxybenzoate methyltransferase / 3-demethylubiquinol 3-O-methyltransferase: 120901876, Coq3.
  S-Adenosyl-L-methionine + 3-Demethylubiquinone-9 <=> S-Adenosyl-L-homocysteine + Ubiquinone-9 (R07235, EC 2.1.1.64). Catalysed by polyprenyldihydroxybenzoate methyltransferase / 3-demethylubiquinol 3-O-methyltransferase: 120901876, Coq3.
  2-Polyprenyl-6-methoxyphenol + Oxygen <=> 2-Polyprenyl-6-methoxy-1,4-benzoquinone + H2O (R08773, EC 1.14.13.-). Catalysed by 4-hydroxy-3-polyprenylbenzoate 5-hydroxylase / 2-methoxy-6-polyprenylphenol 4-hydroxylase: Coq6.
  2-Polyprenyl-6-methoxy-1,4-benzoquinone + S-Adenosyl-L-methionine <=> 2-Polyprenyl-3-methyl-6-methoxy-1,4-benzoquinone + S-Adenosyl-L-homocysteine (R08774). Catalysed by 2-methoxy-6-polyprenyl-1,4-benzoquinol methylase: Coq5.
